One subsystem of EMBL GEMs Xenorhabdus cabanillasii JM26, a genome-scale metabolic model of Xenorhabdus cabanillasii JM26: 5 reactions and 2 genes.
The model file names no subsystems; reactions are grouped by the subsystem or pathway that their identifiers have in BiGG, VMH, KEGG or MetaCyc, so a group may be only a fragment of its pathway.

reaction | equation | compartment | EC | gene rule | PMID
Aldehyde dehydrogenase  propanal  NAD | H2O + NAD+ + Propanal => 2 H+ + NADH + Propionate (n-C3:0) | cytosol | - | WP_084766454.1 | -
Beta glucosidase  cellobiose | H2O + Cellobiose => 2 D-Glucose | extracellular space | 3.2.1.21, 3.2.1.74 | WP_038269726.1 | -
Beta glucosidase  methyl alpha D glucoside | H2O + Alpha Methyl D glucoside => D-Glucose + Methanol | extracellular space | 3.2.1.21 | WP_038269726.1 | -
Beta glucosidase | H2O + Beta Methylglucoside => D-Glucose + Methanol | extracellular space | 3.2.1.21 | WP_038269726.1 | -
Inositol catabolic reactions  lumped | ATP + 2-Inosose => ADP + Dihydroxyacetone phosphate + 2 H+ + Malonate semialdehyde | cytosol | - | - | -

Subsystem: Carbohydrates and related molecules